Organism: Calotropis gigantea
Source: CgiganteaCyc enzyme list, placed on PMN pathways by enzyme name (computationally predicted pathway/genome database)

Reactions in order:
1. H+ + H2O + 2'-deoxycytidine => 2'-deoxyuridine + ammonium (EC 3.5.4.5)
   enzyme: deoxycytidine deaminase, encoded by CAL_G000931
2. 2'-deoxyuridine + ATP => H+ + dUMP + ADP (EC 2.7.1.145, 2.7.1.21)
   no enzyme is linked to this step in the database
3. a 5,10-methylenetetrahydrofolate + dUMP => dTMP + a 7,8-dihydrofolate (EC 2.1.1.45)
   enzyme: thymidylate synthase, encoded by CAL_G003419
4. thymidine + ATP => H+ + dTMP + ADP (EC 2.7.1.145, 2.7.1.21)
   enzyme: thymidine kinase, encoded by CAL_G015019, CAL_G003536
5. 2'-deoxycytidine + a nucleoside triphosphate => dCMP + a nucleoside diphosphate + H+ (EC 2.7.1.74)
   enzyme: 2'-deoxycytidine kinase, encoded by CAL_G013192
   follows step 1

Genes (5): CAL_G000931, CAL_G003419, CAL_G015019, CAL_G003536, CAL_G013192

This is the pathway pyrimidine deoxyribonucleosides salvage

Identifier: PWY-7199
Pathway class: Pyrimidine Nucleotide Salvage
Part of: superpathway of pyrimidine deoxyribonucleoside salvage
Linked pathways: dTMP -> pyrimidine deoxyribonucleotide phosphorylation; dCMP -> pyrimidine deoxyribonucleotide phosphorylation
Evidence in the reference record: computational

Summary (from the reference record of this pathway):
General Background Deoxyribonucleotides are synthesised de novo at the diphosphate level through reduction of the 2’-hydroxyl group of the corresponding ribonucleotides (see pyrimidine deoxyribonucleotides de novo biosynthesis I). This reduction is mediated by the key enzyme ribonucleoside-diphosphate reductase. The de novo synthesis of ribonucleotides is very expensive, and organisms have adapted to salvage potential precursors from their environment. Since nucleotides can not be imported into the cell due to the negative charge of the phosphate groups, salvage is limited to free bases and nucleosides. Salvage is very important for many types of organisms and cells. It has been shown that in quiescent or terminally differentiated mammalian cells, resting in the G0 phase, ribonucleotide reductase is not produced due to a block during transcription and the cells rely on salvage for deoxyribonucleotides for DNA repair [PMID 3044582, 1696835]. Similarly, the salvage pathway is the sole provider of deoxyribonucleotides to be used in DNA repair or mitochondrial DNA replication in G1 cells. Studies with the plant Arabidopsis thaliana showed that uracil salvage is necessary for early development [PMID 19563437] and that uridine salvage plays a crucial role in photoassimilate allocation and partioning [PMID 21828290]. The deoxyribonucleosides enter through the cell membrane by facilitated diffusion via a low affinity, high capacity, non-concentrative nucleoside carrier protein with a wide specificity, possessed by almost all animal cells [PMID 3048401]. The next step in the salvage pathway is the phosphorylation of the nucleosides to monophosphates. Once phosphorylation occurs, the nucleotides are trapped intracellularly due to their negative charge. About This Pathway Deoxyribonucleoside kinases salvage deoxyribonucleosides by phosphorylating them at the 5' position. The key enzymes in the salvage of pyrimidine deoxyribonucleosides are thymidine kinase (EC 2.7.1.21) (which also phosphorylates deoxyuridine) and deoxycytidine kinase (EC 2.7.1.74). This salvage pathway is well characterized in bacteria [PMID 402352], mammals [PMID 7494863], and plants [PMID 22897443]. Mammalian cells contain both of these kinases. In humans deoxycytidine kinase is encoded by the DCK gene, while two isozymes, encoded by TK1 and TK2, catalyze thymidine kinase activity [PMID 6281270, 8380161]. Arabidopsis thaliana posseses two thymidine kinase genes (TK1a and TK1b), and a broad substrate range deoxynucleoside kinase encoded by a single DNK gene that can phosphorylate both 2'-deoxyuridine and 2'-deoxycytidine [PMID 22897443]. Most eubacteria also employ this salvage pathway. However, some organisms, including Escherichia coli and Salmonella enterica enterica serovar Typhi, lack the enzyme that phosphorylates deoxycytidine. The yeast Saccharomyces cerevisiae does not have any deoxyribonucleoside kinases, and thus does not possess this pathway. In addition to these two kinases, the pathway also shows how 2'-deoxycytidine can be salvaged for the synthesis of deoxythymidine nucleotides. This is enabled by deamination to 2'-deoxyuridine, followed by phosphorylation by thymidine kinase to form dUMP. The latter can be converted directly to dTMP by the action of thymidylate synthase (EC 2.1.1.45).
